LPS lipid A biosynthesis in Microbacterium caowuchunii

Class: Bacterial outer membrane biogenesis. Proteins placed by automatic annotation (unreviewed entries).

Member: UDP-N-acetylglucosamine diphosphorylase (EC 2.7.7.23); glucosamine-1-phosphate N-acetyltransferase (EC 2.3.1.157). Genes: glmU (F6B40_13590, A0A5N0T6H4)
  N-acetyl-alpha-D-glucosamine 1-phosphate + UTP + H(+) = UDP-N-acetyl-alpha-D-glucosamine + diphosphate [RHEA:13509]
  alpha-D-glucosamine 1-phosphate + acetyl-CoA = N-acetyl-alpha-D-glucosamine 1-phosphate + CoA + H(+) [RHEA:13725]
